Organism: Malus domestica
Source: MapMan bin assignment (PLAZA 5.0)

Genes assigned to this bin (2):
- MD03G1040700
- MD11G1042100

MapMan bin: RNA processing > messenger ribonucleoparticle (mRNP) export > TREX/THO mRNP trafficking complex > THO subcomplex > component THOC3/Tex1
Identifier: 16.10.1.1.3
Parent bin: RNA processing > messenger ribonucleoparticle (mRNP) export > TREX/THO mRNP trafficking complex > THO subcomplex
